cardiolipin biosynthesis II in Ectocarpus subulatus
Subsystem of phaeogem Ectocarpus subulatus, a genome-scale metabolic model of Ectocarpus subulatus. It holds 3 reactions and 7 genes.

- a CDP-diacylglycerol + sn-glycerol 3-phosphate => CMP + a phosphatidylglycerophosphate + H+ in the cytosol. CDP-diacylglycerol-glycerol-3-phosphate 3-phosphatidyltransferase, encoded by (EsuBft762_9) or (EsuBft762_11) or (EsuBft762_10).
- a phosphatidylglycerophosphate + H2O => a phosphatidylglycerol + phosphate in the cytosol. PGP phosphatase, encoded by (EsuBft250_4) or (EsuBft333_19) or (EsuBft368_7).
- a CDP-diacylglycerol + a phosphatidylglycerol => a cardiolipin + CMP + H+ in the cytosol. RXN-8141, encoded by EsuBft49_12.